Clusters of the STRING functional association network
Organism: Phoenix dactylifera

Negative cofactor 2 complex, and Histone-like transcription factor (CBF/NF-Y) and archaeal histone: LOC103705058, LOC103706283, LOC103711791, LOC103715943, LOC103719785
Mixed, incl. Two-component regulatory system, and GH3 auxin-responsive promoter: LOC103695878, LOC103695931, LOC103707277, LOC103707917, LOC103712167, LOC103712621, LOC103724279, LOC103701611, LOC103724249, LOC103718410
Two-component regulatory system, and GH3 auxin-responsive promoter: LOC103695878, LOC103707277, LOC103707917, LOC103712621, LOC103724249
Zinc finger binding to DNA consensus sequence [AT]GATA[AG], and This short possible domain is found in a variety of plant transcription factors that contain GATA domains as well as other motifs. Although previously known as the Zim domain this is now called the tify domain after its most conserved amino acids. ...: LOC103696295, LOC103701493, LOC103711979, LOC103714110, LOC103720505
Regulation of carbohydrate utilization, and Homeobox associated leucin zipper: LOC103700319, LOC103715630, LOC103723043, LOC103723641, LOC103707125
Mixed, incl. CCT motif, and Response to nitrite: LOC103695564, LOC103696623, LOC103697977, LOC103701216, LOC103701541, LOC103702471, LOC103704148, LOC103706330, LOC103707824, LOC103708379, LOC103709519, LOC103710236, LOC103712327, LOC103712429, LOC103713999, LOC103714196, LOC103714119, LOC103714457, LOC103715341, LOC103716043, LOC103716279, LOC103719725, LOC103724014, LOC103724013, LOC103714269, LOC113460905, LOC103723573, LOC108511921, LOC103723405, LOC103697416, LOC103697757, LOC103701119, LOC103702588, LOC113462453, LOC103708001, LOC103717698
Mixed, incl. CCT motif, and Response to nitrite: LOC103695564, LOC103696623, LOC103697977, LOC103701216, LOC103701541, LOC103702471, LOC103704148, LOC103707824, LOC103708379, LOC103709519, LOC103710236, LOC103712429, LOC103714196, LOC103714119, LOC103714457, LOC103715341, LOC103716279, LOC103719725, LOC103724014, LOC103724013, LOC103714269, LOC113460905, LOC103723573, LOC108511921, LOC103697416, LOC103697757, LOC103701119, LOC103702588, LOC113462453
Mixed, incl. CCT motif, and Response to nitrite: LOC103695564, LOC103701216, LOC103701541, LOC103702471, LOC103708379, LOC103709519, LOC103714196, LOC103714119, LOC103714457, LOC103715341, LOC103719725, LOC103724014, LOC103724013, LOC103723573, LOC103701119, LOC103702588
Mixed, incl. Response to nitrite, and CCT motif: LOC103701541, LOC103702471, LOC103708379, LOC103714196, LOC103714119, LOC103714457, LOC103701119
Mixed, incl. Negative regulation of endocytosis, and NYN domain: LOC103701216, LOC103719725, LOC103724014, LOC103724013, LOC103723573
CCT motif, and Positive regulation of meiotic cell cycle: LOC103697977, LOC103704148, LOC103707824, LOC103712429, LOC103716279, LOC103714269, LOC113460905, LOC108511921, LOC103697416, LOC103697757, LOC113462453
CCT motif, and Myb-like DNA-binding domain: LOC103697977, LOC103704148, LOC103712429, LOC113460905, LOC108511921, LOC103697416
Signal peptide processing, and Positive regulation of TOR signaling: LOC103702182, LOC103703906, LOC103705901, LOC103706168, LOC103706493, LOC103708151, LOC103708339, LOC103709189, LOC103709298, LOC103710906, LOC103710964, LOC103711484, LOC103712915, LOC103714823, LOC103717888, LOC103718993, LOC103720463, LOC103721635, LOC103721924, LOC103723906, LOC103720620, LOC103713866, LOC103721664
Mixed, incl. Auxin transmembrane transporter activity, and MADS: LOC103706330, LOC103712327, LOC103713999, LOC103716043, LOC103723405, LOC103708001, LOC103717698
Signal peptide processing, and Peptide hormone metabolism: LOC103702182, LOC103703906, LOC103705901, LOC103706168, LOC103708151, LOC103709298, LOC103710906, LOC103711484, LOC103712915, LOC103717888, LOC103718993, LOC103720463, LOC103721635, LOC103721924, LOC103720620, LOC103713866
Mixed, incl. 1,3-beta-glucan synthase component , and Pectinacetylesterase: LOC103696233, LOC103696629, LOC103697601, LOC103698246, LOC103699138, LOC103700719, LOC103700848, LOC103702733, LOC103703020, LOC103706450, LOC103707843, LOC103708176, LOC103708485, LOC103709592, LOC103710221, LOC103710535, LOC103712019, LOC103712198, LOC103713437, LOC103713402, LOC103714715, LOC103715871, LOC103716849, LOC103717864, LOC103718197, LOC103718252, LOC103719163, LOC103719369, LOC103719776, LOC103719665, LOC103720135, LOC103720137, LOC103720444, LOC103721981, LOC103722015, LOC103721980, LOC103722706, LOC103722939, LOC103723129, LOC103723317, LOC103703587, LOC103695881, LOC113461312, LOC103706372, LOC103711765, LOC103710565, LOC103718707
Mixed, incl. 1,3-beta-glucan synthase component , and Zinc finger binding to DNA consensus sequence [AT]GATA[AG]: LOC103696233, LOC103696629, LOC103697601, LOC103699138, LOC103700719, LOC103702733, LOC103703020, LOC103706450, LOC103707843, LOC103708176, LOC103708485, LOC103709592, LOC103710221, LOC103710535, LOC103712019, LOC103712198, LOC103713437, LOC103713402, LOC103715871, LOC103716849, LOC103717864, LOC103718252, LOC103719163, LOC103719369, LOC103719776, LOC103719665, LOC103721981, LOC103722015, LOC103722706, LOC103722939, LOC103723129, LOC103723317, LOC103703587, LOC103695881, LOC103706372, LOC103711765, LOC103710565, LOC103718707
Mixed, incl. 1,3-beta-glucan synthase component , and Zinc finger binding to DNA consensus sequence [AT]GATA[AG]: LOC103696629, LOC103697601, LOC103699138, LOC103700719, LOC103703020, LOC103706450, LOC103707843, LOC103708176, LOC103708485, LOC103710535, LOC103712019, LOC103712198, LOC103715871, LOC103716849, LOC103717864, LOC103718252, LOC103719163, LOC103719369, LOC103719776, LOC103719665, LOC103721981, LOC103722706, LOC103722939, LOC103723129, LOC103723317, LOC103703587, LOC103695881, LOC103706372, LOC103710565
Mixed, incl. 1,3-beta-glucan synthase component , and Pectinacetylesterase: LOC103697601, LOC103699138, LOC103700719, LOC103703020, LOC103708176, LOC103708485, LOC103710535, LOC103712019, LOC103712198, LOC103715871, LOC103717864, LOC103718252, LOC103719369, LOC103719776, LOC103721981, LOC103723129, LOC103723317, LOC103703587, LOC103695881, LOC103706372, LOC103710565
1,3-beta-glucan synthase component , and Zinc finger binding to DNA consensus sequence [AT]GATA[AG]: LOC103697601, LOC103699138, LOC103700719, LOC103703020, LOC103708176, LOC103708485, LOC103712198, LOC103717864, LOC103718252, LOC103719369, LOC103719776, LOC103706372, LOC103710565
1,3-beta-glucan synthase subunit FKS1, and Zinc finger binding to DNA consensus sequence [AT]GATA[AG]: LOC103703020, LOC103717864, LOC103718252, LOC103719776, LOC103706372
1,3-beta-D-glucan synthase complex, and Cellulose synthase: LOC103697601, LOC103699138, LOC103700719, LOC103712198, LOC103710565
Signal peptidase complex, and Signal peptidase, peptidase S26: LOC103702182, LOC103703906, LOC103705901, LOC103706168, LOC103708151, LOC103709298, LOC103710906, LOC103712915, LOC103718993, LOC103720463, LOC103720620
1,3-beta-glucan synthase subunit FKS1, and Glutathione-disulfide reductase (NADPH) activity: LOC103710535, LOC103712019, LOC103715871, LOC103723129, LOC103723317, LOC103695881
Mixed, incl. 1,3-beta-glucan synthase subunit FKS1, and SPX domain: LOC103706450, LOC103716849, LOC103719665, LOC103722706, LOC103722939
Zinc finger binding to DNA consensus sequence [AT]GATA[AG], and Xylem development: LOC103696233, LOC103702733, LOC103710221, LOC103713437, LOC103713402, LOC103718707
Pectinacetylesterase, and UDP-glucoronosyl and UDP-glucosyl transferase: LOC103698246, LOC103720135, LOC103720137, LOC103721980, LOC113461312
Microsomal signal peptidase 12 kDa subunit (SPC12), and Peptidase S24-like: LOC103703906, LOC103706168, LOC103708151, LOC103709298, LOC103720620
Mixed, incl. Root hair elongation, and Activator: LOC103701787, LOC103705134, LOC103711641, LOC103712147, LOC103714068, LOC103716553, LOC103717977, LOC103718747, LOC103723612, LOC103705872, LOC103702055, LOC103710711, LOC103712252
Root hair elongation: LOC103705134, LOC103712147, LOC103714068, LOC103710711, LOC103712252
Activator, and Nonhomologous End-Joining (NHEJ): LOC103711641, LOC103716553, LOC103717977, LOC103718747, LOC103723612
Mixed, incl. Amino acid permease, and Glutathione oxidoreductase activity: LOC103696064, LOC103698319, LOC103699464, LOC103700739, LOC103700818, LOC103701403, LOC103702076, LOC103703117, LOC103703877, LOC103704109, LOC103704497, LOC103704931, LOC103705173, LOC103706724, LOC103706870, LOC103707138, LOC103708306, LOC103708815, LOC103709238, LOC103709754, LOC103710808, LOC103711903, LOC103712989, LOC103713582, LOC103714259, LOC103714515, LOC103715929, LOC103716351, LOC103716445, LOC103716701, LOC103718077, LOC103718434, LOC103718748, LOC103719915, LOC103720695, LOC103720991, LOC103721087, LOC103721550, LOC103721725, LOC103722781, LOC103723635, LOC103724059, LOC108510735, LOC103696897, LOC103702170, LOC103710342, LOC103709705, LOC103714548, LOC103723263, LOC103697617, LOC103695935, LOC103703597, LOC103710192, LOC103710735, LOC103714384, LOC103717658, LOC103715707, LOC103715964, LOC103718740
Mixed, incl. Glutathione oxidoreductase activity, and Membrane transport protein: LOC103696064, LOC103698319, LOC103700818, LOC103704109, LOC103704931, LOC103705173, LOC103706724, LOC103708815, LOC103709754, LOC103712989, LOC103715929, LOC103716445, LOC103716701, LOC103718077, LOC103718434, LOC103718748, LOC103720991, LOC103721087, LOC103721550, LOC103722781, LOC103723635, LOC103724059, LOC108510735, LOC103696897, LOC103702170, LOC103710342, LOC103709705, LOC103697617, LOC103710192, LOC103710735, LOC103718740
Mixed, incl. Membrane transport protein, and Malate transmembrane transport: LOC103696064, LOC103698319, LOC103700818, LOC103704931, LOC103705173, LOC103708815, LOC103709754, LOC103712989, LOC103715929, LOC103716445, LOC103716701, LOC103718434, LOC103718748, LOC103720991, LOC103723635, LOC103702170, LOC103709705, LOC103710192, LOC103710735, LOC103718740
Mixed, incl. Malate transmembrane transport, and Glutathione transport: LOC103696064, LOC103700818, LOC103708815, LOC103709754, LOC103712989, LOC103715929, LOC103716445, LOC103718748, LOC103720991, LOC103710192, LOC103710735, LOC103718740
Mixed, incl. Glutathione transport, and Oxaloacetate transport: LOC103696064, LOC103709754, LOC103715929, LOC103718748, LOC103720991
Membrane transport protein: LOC103704931, LOC103705173, LOC103723635, LOC103702170, LOC103709705
Glutathione oxidoreductase activity: LOC103704109, LOC103706724, LOC103718077, LOC103721087, LOC103721550, LOC103722781, LOC103724059, LOC103696897, LOC103710342, LOC103697617
TLC ATP/ADP transporter, and Glutathione oxidoreductase activity: LOC103704109, LOC103718077, LOC103721087, LOC103722781, LOC103710342
Amino acid permease, and Amino acid transport across the plasma membrane: LOC103699464, LOC103700739, LOC103701403, LOC103702076, LOC103703117, LOC103703877, LOC103704497, LOC103706870, LOC103707138, LOC103708306, LOC103709238, LOC103710808, LOC103711903, LOC103713582, LOC103714259, LOC103714515, LOC103716351, LOC103719915, LOC103720695, LOC103721725, LOC103714548, LOC103723263, LOC103695935, LOC103714384, LOC103717658, LOC103715707, LOC103715964
